MapMan bin: Cellular respiration > oxidative phosphorylation > alternative NAD(P)H dehydrogenase activities > type-II NAD(P)H dehydrogenase activities > NAD(P)H dehydrogenase (NDA)
Species: Fragaria vesca
Database: MapMan bin assignment (PLAZA 5.0)
Identifier: 2.4.2.1.1
Parent bin: Cellular respiration > oxidative phosphorylation > alternative NAD(P)H dehydrogenase activities > type-II NAD(P)H dehydrogenase activities

Genes assigned to this bin (2):
- FvH4_3g04370
- FvH4_3g38840
